A KEGG organism pathway
Organism: Burkholderia cenocepacia H111 (Prokaryotes > Bacteria > Betaproteobacteria > Burkholderia)
Derived from the reference map by orthology, which does not show that the pathway is active here.

Reaction sequence 1:
1) Catechol => cis,cis-Muconate. Catechol + Oxygen <=> cis,cis-Muconate (R00817, EC 1.13.11.1). Catalysed by catechol 1,2-dioxygenase: catA1 (I35_4702), catA2 (I35_7541).
2) cis,cis-Muconate <=> (S)-5-Oxo-2,5-dihydrofuran-2-acetate (R06989, EC 5.5.1.1). Catalysed by muconate cycloisomerase: catB1 (I35_4703), catB2 (I35_7542).
3) (S)-5-Oxo-2,5-dihydrofuran-2-acetate <=> 2-Oxo-2,3-dihydrofuran-5-acetate (R06990, EC 5.3.3.4). Catalysed by muconolactone D-isomerase: catC (I35_4701).
4) 2-Oxo-2,3-dihydrofuran-5-acetate => 3-Oxoadipate. 2-Oxo-2,3-dihydrofuran-5-acetate + H2O <=> 3-Oxoadipate (R02991, EC 3.1.1.24). Catalysed by 3-oxoadipate enol-lactonase: pcaD (I35_4061).

Further reactions:
2-Oxocyclohexane-1-carbonyl-CoA => Pimeloyl-CoA. 2-Oxocyclohexane-1-carbonyl-CoA + H2O <=> Pimeloyl-CoA (R05592, EC 3.1.2.-). Catalysed by 2-ketocyclohexanecarboxyl-CoA hydrolase: I35_7674.
Cyclohexane-1-carboxylate => trans-4-Hydroxycyclohexanecarboxylate. Cyclohexane-1-carboxylate + 2 Reduced ferredoxin + Oxygen + 2 H+ <=> trans-4-Hydroxycyclohexanecarboxylate + 2 Oxidized ferredoxin + H2O (R13327, EC 1.14.15.40). Catalysed by 3-phenylpropionate/trans-cinnamate dioxygenase ferredoxin reductase component: I35_2745, I35_5720; ferredoxin, 2Fe-2S: fdx (I35_2122).
2-Hydroxy-2,4-pentadienoate => 4-Hydroxy-2-oxopentanoate. 2-Hydroxy-2,4-pentadienoate + H2O <=> 4-Hydroxy-2-oxopentanoate (R02601, EC 4.2.1.80). Catalysed by 2-keto-4-pentenoate hydratase: mhpD (I35_6006); 2-oxopent-4-enoate/cis-2-oxohex-4-enoate hydratase: I35_5473.
4-Hydroxy-2-oxopentanoate => Acetaldehyde + Pyruvate. Acetaldehyde + Pyruvate <=> 4-Hydroxy-2-oxopentanoate (R00750, EC 4.1.3.39). Catalysed by 4-hydroxy 2-oxovalerate aldolase: I35_6003; 4-hydroxy-2-oxovalerate/4-hydroxy-2-oxohexanoate aldolase: bphI (I35_5475).
Acetaldehyde <=> Acetyl-CoA. Acetaldehyde + CoA + NAD+ <=> Acetyl-CoA + NADH + H+ (R00228, EC 1.2.1.10). Catalysed by acetaldehyde dehydrogenase: I35_6004; acetaldehyde/propanal dehydrogenase: mhpF (I35_5474).
2-Hydroxymuconate semialdehyde => 2-Hydroxymuconate. 2-Hydroxymuconate semialdehyde + NAD+ + H2O <=> 2-Hydroxymuconate + NADH + H+ (R02762, EC 1.2.1.85). Catalysed by aminomuconate-semialdehyde/2-hydroxymuconate-6-semialdehyde dehydrogenase: nbaE (I35_6014).
2-Hydroxymuconate <=> gamma-Oxalocrotonate (R03966, EC 5.3.2.6). Catalysed by 4-oxalocrotonate tautomerase: I35_4542, I35_4800, small molecule metabolism (I35_5700), I35_7182.
gamma-Oxalocrotonate => 2-Hydroxy-2,4-pentadienoate. gamma-Oxalocrotonate <=> 2-Hydroxy-2,4-pentadienoate + CO2 (R02602, EC 4.1.1.77). Catalysed by 2-oxo-3-hexenedioate decarboxylase: I35_6005.
Benzene-1,2,4-triol => 3-Hydroxy-cis,cis-muconate. Benzene-1,2,4-triol + Oxygen <=> 3-Hydroxy-cis,cis-muconate (R04061, EC 1.13.11.37). Catalysed by hydroxyquinol 1,2-dioxygenase: I35_1237.
2-Maleylacetate => 3-Oxoadipate. 3-Oxoadipate + NAD+ <=> 2-Maleylacetate + NADH + H+ (R02988, EC 1.3.1.32). Catalysed by maleylacetate reductase: tftE (I35_1235), I35_4367, I35_4733.
3-Oxoadipate => 3-Oxoadipyl-CoA. Succinyl-CoA + 3-Oxoadipate <=> Succinate + 3-Oxoadipyl-CoA (R02990, EC 2.8.3.6). Catalysed by 3-oxoadipate CoA-transferase, alpha subunit: pcaI (I35_4058); 3-oxoadipate CoA-transferase, beta subunit: pcaJ (I35_4059).
3-Oxoadipyl-CoA => Succinyl-CoA + Acetyl-CoA. Succinyl-CoA + Acetyl-CoA <=> CoA + 3-Oxoadipyl-CoA (R00829, EC 2.3.1.16, 2.3.1.174). Catalysed by acetyl-CoA acyltransferase: I35_1898, I35_2782, I35_5484, I35_5490, I35_5943; 3-oxoadipyl-CoA thiolase: paaJ (I35_0397), I35_6465.
2-Maleylacetate => 3-Oxoadipate. 3-Oxoadipate + NADP+ <=> 2-Maleylacetate + NADPH + H+ (R02989, EC 1.3.1.32). Catalysed by maleylacetate reductase: tftE, I35_4367, I35_4733.
3,4-Dihydroxybenzoate => 3-Carboxy-cis,cis-muconate. 3,4-Dihydroxybenzoate + Oxygen <=> 3-Carboxy-cis,cis-muconate (R01631, EC 1.13.11.3). Catalysed by protocatechuate 3,4-dioxygenase, alpha subunit: pcaG (I35_5148); protocatechuate 3,4-dioxygenase, beta subunit: pcaH (I35_5149).
3-Carboxy-cis,cis-muconate => 2-Carboxy-2,5-dihydro-5-oxofuran-2-acetate. 2-Carboxy-2,5-dihydro-5-oxofuran-2-acetate <=> 3-Carboxy-cis,cis-muconate (R03307, EC 5.5.1.2). Catalysed by 3-carboxy-cis,cis-muconate cycloisomerase: pcaB (I35_4060).
2-Carboxy-2,5-dihydro-5-oxofuran-2-acetate <=> 2-Oxo-2,3-dihydrofuran-5-acetate. 2-Carboxy-2,5-dihydro-5-oxofuran-2-acetate <=> 2-Oxo-2,3-dihydrofuran-5-acetate + CO2 (R03470, EC 4.1.1.44). Catalysed by 4-carboxymuconolactone decarboxylase: I35_1835, pcaC (I35_4062), I35_4594, I35_5060, I35_7180.
Parapyruvate => Pyruvate. Parapyruvate <=> 2 Pyruvate (R00008, EC 4.1.3.17). Catalysed by 4-hydroxy-4-methyl-2-oxoglutarate aldolase: I35_7832.
4-Hydroxybenzoate <=> 3,4-Dihydroxybenzoate. 4-Hydroxybenzoate + Oxygen + NADPH + H+ <=> 3,4-Dihydroxybenzoate + NADP+ + H2O (R01298, EC 1.14.13.2). Catalysed by p-hydroxybenzoate 3-monooxygenase: I35_4057.
Pimeloyl-CoA => 6-Carboxyhex-2-enoyl-CoA. Pimeloyl-CoA + NAD+ <=> 6-Carboxyhex-2-enoyl-CoA + NADH + H+ (R05311, EC 1.3.1.62). Catalysed by pimeloyl-CoA dehydrogenase large subunit: I35_2251; pimeloyl-CoA dehydrogenase small subunit: I35_2250, I35_2947.
3-Hydroxypimeloyl-CoA => 3-Oxopimeloyl-CoA. 3-Hydroxypimeloyl-CoA + NAD+ <=> 3-Oxopimeloyl-CoA + NADH + H+ (R05305, EC 1.1.1.35). Catalysed by 3-hydroxyacyl-CoA dehydrogenase: I35_1900, I35_2783, I35_2949.
3-Oxopimeloyl-CoA => Glutaryl-CoA. 3-Oxopimeloyl-CoA + CoA <=> Glutaryl-CoA + Acetyl-CoA (R05586, EC 2.3.1.16). Catalysed by acetyl-CoA acyltransferase: I35_1898, I35_2782, I35_5484, I35_5490, I35_5943.
Glutaryl-CoA => Crotonoyl-CoA. Glutaryl-CoA + Electron-transferring flavoprotein <=> Crotonoyl-CoA + Reduced electron-transferring flavoprotein + CO2 (R02488, EC 1.3.8.6). Catalysed by glutaryl-CoA dehydrogenase: I35_0665.
Crotonoyl-CoA => (S)-3-Hydroxybutanoyl-CoA. (S)-3-Hydroxybutanoyl-CoA <=> Crotonoyl-CoA + H2O (R03026, EC 4.2.1.17). Catalysed by enoyl-CoA hydratase: paaF (I35_0399).
(S)-3-Hydroxybutanoyl-CoA => Acetoacetyl-CoA. (S)-3-Hydroxybutanoyl-CoA + NADP+ <=> Acetoacetyl-CoA + NADPH + H+ (R01976, EC 1.1.1.157). Catalysed by 3-hydroxybutyryl-CoA dehydrogenase: I35_4552, paaH (I35_5582), hbD (I35_7772).
Acetoacetyl-CoA => Acetyl-CoA. 2 Acetyl-CoA <=> CoA + Acetoacetyl-CoA (R00238, EC 2.3.1.16, 2.3.1.9). Catalysed by acetyl-CoA C-acetyltransferase: I35_1780, I35_1898, I35_2839, I35_5484, I35_5490, I35_5943, bktB (I35_7773), I35_7860; acetyl-CoA acyltransferase: I35_1898, I35_2782, I35_5484, I35_5490, I35_5943.
3-Hydroxybenzoate => 2,5-Dihydroxybenzoate. 3-Hydroxybenzoate + Oxygen + NADH + H+ <=> 2,5-Dihydroxybenzoate + NAD+ + H2O (R02589, EC 1.14.13.24). Catalysed by 3-hydroxybenzoate 6-monooxygenase: mhbM (I35_5123).
(1E)-4-Oxobut-1-ene-1,2,4-tricarboxylate => 4-Carboxy-4-hydroxy-2-oxoadipate. 4-Carboxy-4-hydroxy-2-oxoadipate <=> (1E)-4-Oxobut-1-ene-1,2,4-tricarboxylate + H2O (R04478, EC 4.2.1.83). Catalysed by 4-oxalmesaconate hydratase: I35_7833.
4-Carboxy-4-hydroxy-2-oxoadipate <=> Oxaloacetate + Pyruvate (R00350, EC 4.1.3.17). Catalysed by 4-hydroxy-4-methyl-2-oxoglutarate aldolase: I35_7832.
Benzoate => (1R,6S)-1,6-Dihydroxycyclohexa-2,4-diene-1-carboxylate. Benzoate + NADH + H+ + Oxygen <=> (1R,6S)-1,6-Dihydroxycyclohexa-2,4-diene-1-carboxylate + NAD+ (R05621, EC 1.14.12.10). Catalysed by benzoate/toluate 1,2-dioxygenase subunit alpha: benA (I35_7540); benzoate/toluate 1,2-dioxygenase subunit beta: benB (I35_7539); benzoate/toluate 1,2-dioxygenase reductase component: benC (I35_7538).
(1R,6S)-1,6-Dihydroxycyclohexa-2,4-diene-1-carboxylate => Catechol. (1R,6S)-1,6-Dihydroxycyclohexa-2,4-diene-1-carboxylate + NAD+ <=> Catechol + NADH + CO2 + H+ (R00813, EC 1.3.1.25). Catalysed by dihydroxycyclohexadiene carboxylate dehydrogenase: I35_7537.
Benzoate => (1R,6S)-1,6-Dihydroxycyclohexa-2,4-diene-1-carboxylate. Benzoate + NADPH + H+ + Oxygen <=> (1R,6S)-1,6-Dihydroxycyclohexa-2,4-diene-1-carboxylate + NADP+ (R05622, EC 1.14.12.10). Catalysed by benzoate/toluate 1,2-dioxygenase subunit alpha: benA; benzoate/toluate 1,2-dioxygenase subunit beta: benB; benzoate/toluate 1,2-dioxygenase reductase component: benC.

Compounds on the reference map, across all species:
Pyruvate; Acetyl-CoA; Oxaloacetate; Acetaldehyde; Catechol; Succinyl-CoA; Phenol; 4-Hydroxybenzoate; Benzoate; 2,3-Dihydroxybenzoate; 3,4-Dihydroxybenzoate; Acetoacetyl-CoA; Benzoyl-CoA; Glutaryl-CoA; Hydroquinone; 3-Hydroxybenzoate; 2-Hydroxy-2,4-pentadienoate; 2,5-Dihydroxybenzoate; 2-Hydroxymuconate semialdehyde; 3-Oxoadipate; Crotonoyl-CoA; Pimeloyl-CoA; (S)-3-Hydroxybutanoyl-CoA; 3-Carboxy-cis,cis-muconate; 2-Carboxy-2,5-dihydro-5-oxofuran-2-acetate; Benzene; Resorcinol; 2-Maleylacetate; 3-Oxoadipyl-CoA; Glutaconyl-1-CoA; cis,cis-Muconate; 2-Hydroxymuconate; 4-Methoxybenzoate; Benzene-1,2,4-triol; 4-Hydroxybenzoyl-CoA; gamma-Oxalocrotonate; 2-Oxo-2,3-dihydrofuran-5-acetate; 4-Hydroxy-2-oxopentanoate; 2-Pyrone-4,6-dicarboxylate; 3-Hydroxy-cis,cis-muconate; 4-Oxocyclohexanecarboxylate; cis-1,2-Dihydrobenzene-1,2-diol; 4-Carboxy-4-hydroxy-2-oxoadipate; (1E,3E)-4-Hydroxybuta-1,3-diene-1,2,4-tricarboxylate; trans-4-Hydroxycyclohexanecarboxylate; (1E)-4-Oxobut-1-ene-1,2,4-tricarboxylate; 3-Carboxy-2-hydroxymuconate semialdehyde; 4-Carboxy-2-hydroxymuconate semialdehyde; 3-Carboxy-2,5-dihydro-5-oxofuran-2-acetate; 2-Hydroxy-2-hydropyrone-4,6-dicarboxylate; Parapyruvate; 4-Methylene-2-oxoglutarate; (1R,6S)-1,6-Dihydroxycyclohexa-2,4-diene-1-carboxylate; Cyclohexa-1,5-diene-1-carbonyl-CoA; 2-Aminobenzenesulfonate; 3-Sulfocatechol; 3-Hydroxypimeloyl-CoA; 3-Oxopimeloyl-CoA; 6-Carboxyhex-2-enoyl-CoA; 6-Hydroxycyclohex-1-ene-1-carbonyl-CoA; Cyclohexa-2,5-diene-1-carbonyl-CoA; Cyclohexa-1,4-diene-1-carbonyl-CoA; Cyclohex-1-ene-1-carbonyl-CoA; 2-Hydroxycyclohexane-1-carbonyl-CoA; 2-Oxocyclohexane-1-carbonyl-CoA; 6-Oxocyclohex-1-ene-1-carbonyl-CoA; Cyclohexane-1-carboxylate; Cyclohexane-1-carbonyl-CoA; 5-Carboxy-2-pentenoyl-CoA; (S)-5-Oxo-2,5-dihydrofuran-2-acetate; 3,4-Didehydroadipyl-CoA; 3,4-Didehydroadipyl-CoA semialdehyde; 2,3-Epoxy-2,3-dihydrobenzoyl-CoA; 2,6-Dihydroxybenzoate; cis-4-Hydroxycyclohexane-1-carboxylate; 4-Oxocyclohex-2-ene-1-carboxylate; 4-Oxocyclohex-2,5-dienecarboxylate

Name of this pathway: Benzoate degradation - Burkholderia cenocepacia H111
KEGG pathway bceo00362
Class: Metabolism > Xenobiotics biodegradation and metabolism

Modules complete in this genome:
Benzoate degradation, benzoate => catechol / methylbenzoate => methylcatechol (M00551)
Catechol ortho-cleavage, catechol => 3-oxoadipate (M00568)

Related pathways:
Glycolysis / Gluconeogenesis; Citrate cycle (TCA cycle); Tyrosine metabolism; Phenylalanine metabolism; Chlorocyclohexane and chlorobenzene degradation; Aminobenzoate degradation; Folate biosynthesis
